A KEGG organism pathway
Organism: Cupriavidus pinatubonensis JMP134 (Prokaryotes > Bacteria > Betaproteobacteria > Cupriavidus)
The steps and any description are KEGG's general ones. This genome's genes are matched to them by orthology.

## Interactions and regulation (reference wiring, genes placed by orthology)
* Reut_A1958 [cheA]/Reut_B5608 [cheA] activates Reut_A1955 [cheY]/Reut_B5599 [cheY]/Reut_B5613 [cheY], Reut_A0607 [cheB] group (Reut_A0607 [cheB], Reut_B5612 [cheB], Reut_B4915 [cheBR], Reut_B5191 [cheBR]) and Reut_B4985 [cheV] by phosphorylation.
* Reut_A0607 [cheB] group activates and inhibits Reut_A0036 [mcp] group (Reut_A0036 [mcp], Reut_A1685 [mcp], Reut_B3725 [mcp], Reut_B3731 [mcp], Reut_B3808 [mcp], Reut_B4001 [mcp], Reut_B5087 [mcp], Reut_B5109 [mcp], Reut_B5136 [mcp], Reut_B5230 [mcp], Reut_B5547 [mcp], Reut_B5602 [mcp], Reut_C6240 [mcp], Reut_C6319 [mcp], Reut_A2020 [tsr], Reut_B5597 [tsr]) and Reut_A2452 [aer]/Reut_B5601 [aer] by demethylation.
* Reut_A2452 [aer]/Reut_B5601 [aer] activates the complex of Reut_B5600 [cheW]/Reut_B5609 [cheW] + Reut_A1958 [cheA]/Reut_B5608 [cheA].
* Reut_A0036 [mcp] group activates the complex of Reut_B5600 [cheW]/Reut_B5609 [cheW] + Reut_A1958 [cheA]/Reut_B5608 [cheA].
* Reut_A1955 [cheY]/Reut_B5599 [cheY]/Reut_B5613 [cheY] acts indirectly on the complex of Reut_B5883 [fliN] + Reut_B5884 [fliM] + Reut_B5098 [fliG].
* The complex of Reut_B5883 [fliN] + Reut_B5884 [fliM] + Reut_B5098 [fliG] acts indirectly on the complex of Reut_B5606 [motA] + Reut_B5607 [motB].
* Reut_B5611 [cheD] activates Reut_A0036 [mcp] group and Reut_A2452 [aer]/Reut_B5601 [aer].
* Reut_B5610 [cheR]/Reut_B4915 [cheBR]/Reut_B5191 [cheBR] activates and inhibits Reut_A0036 [mcp] group and Reut_A2452 [aer]/Reut_B5601 [aer] by methylation.
* Reut_B5614 [cheZ] inhibits Reut_A1955 [cheY]/Reut_B5599 [cheY]/Reut_B5613 [cheY] by dephosphorylation.
* Reut_B5883 [fliN] inhibits Reut_A1955 [cheY]/Reut_B5599 [cheY]/Reut_B5613 [cheY] by dephosphorylation.
* D-Ribose activates Reut_A1651 [rbsB]/Reut_B4136 [rbsB].
* Serine activates Reut_A2020 [tsr]/Reut_B5597 [tsr].
* Reut_A2020 [tsr]/Reut_B5597 [tsr] activates the complex of Reut_B5600 [cheW]/Reut_B5609 [cheW] + Reut_A1958 [cheA]/Reut_B5608 [cheA].

## Genes
* Reut_A0036: methyl-accepting chemotaxis sensory transducer [K03406]
* Reut_A1685: Histidine kinase, HAMP region:Bacterial chemotaxis sensory transducer [K03406]
* Reut_B3725: chemotaxis sensory transducer [K03406]
* Reut_B3731: methyl-accepting chemotaxis sensory transducer [K03406]
* Reut_B3808: Histidine kinase, HAMP region:Bacterial chemotaxis sensory transducer [K03406]
* Reut_B4001: Histidine kinase, HAMP region:Bacterial chemotaxis sensory transducer [K03406]
* Reut_B5087: Histidine kinase, HAMP region:Bacterial chemotaxis sensory transducer [K03406]
* Reut_B5109: methyl-accepting chemotaxis sensory transducer [K03406]
* Reut_B5136: Histidine kinase, HAMP region:Cache:Bacterial chemotaxis sensory transducer [K03406]
* Reut_B5230: methyl-accepting chemotaxis sensory transducer [K03406]
* Reut_B5547: methyl-accepting chemotaxis sensory transducer [K03406]
* Reut_B5602: methyl-accepting chemotaxis sensory transducer [K03406]
* Reut_C6240: chemotaxis sensory transducer [K03406]
* Reut_C6319: Histidine kinase, HAMP region:Cache:Bacterial chemotaxis sensory transducer [K03406]
* Reut_A2020: Histidine kinase, HAMP region:Bacterial chemotaxis sensory transducer [K05874]
* Reut_B5597: methyl-accepting chemotaxis sensory transducer [K05874]
* Reut_A2452: PAS [K03776]
* Reut_B5601: methyl-accepting chemotaxis sensory transducer with Pas/Pac sensor [K03776]
* Reut_A1651: monosaccharide ABC transporter substrate-binding protein, CUT2 family [K10439]
* Reut_B4136: monosaccharide ABC transporter substrate-binding protein, CUT2 family [K10439]
* Reut_A1958: ATP-binding region, ATPase-like:Histidine kinase, HAMP region:Hpt [K03407; EC 2.7.13.3]
* Reut_B5608: CheW-like protein:ATP-binding region, ATPase-like:Signal transducing histidine kinase, homodimeric:Hpt [K03407; EC 2.7.13.3]
* Reut_B5600: CheW-like protein [K03408]
* Reut_B5609: CheW protein [K03408]
* Reut_A1955: response regulator receiver protein [K03413]
* Reut_B5599: Response regulator receiver [K03413]
* Reut_B5613: Response regulator receiver [K03413]
* Reut_B5614: chemotaxis phosphatase, CheZ [K03414]
* Reut_A0607: CheB methylesterase [K03412; EC 3.1.1.61, 3.5.1.44]
* Reut_B5612: Protein-glutamate methylesterase [K03412; EC 3.1.1.61, 3.5.1.44]
* Reut_B4915: PAS [K13924; EC 2.1.1.80, 3.1.1.61]
* Reut_B5191: CheB methylesterase:MCP methyltransferase, CheR-type [K13924; EC 2.1.1.80, 3.1.1.61]
* Reut_B4985: Response regulator receiver:CheW-like protein [K03415]
* Reut_B5611: CheD [K03411; EC 3.5.1.44]
* Reut_B5610: MCP methyltransferase, CheR-type [K00575; EC 2.1.1.80]
* Reut_B5098: Flagellar motor switch protein FliG [K02410]
* Reut_B5884: Flagellar motor switch protein FliM [K02416]
* Reut_B5883: Type III secretion system outer membrane O protein [K02417]
* Reut_B5606: chemotaxis MotA protein [K02556]
* Reut_B5607: OmpA/MotB [K02557]

Name of this pathway: Bacterial chemotaxis - Cupriavidus pinatubonensis JMP134
KEGG pathway reu02030
Class: Cellular Processes > Cell motility

Chemotaxis is the process by which cells sense chemical gradients in their environment and then move towards more favorable conditions. In chemotaxis, events at the receptors control autophosphorylation of the CheA histidine kinase, and the phosphohistidine is the substrate for the response regulator CheY, which catalyzes the transfer of the phosphoryl group to a conserved aspartate. The resulting CheY-P can interact with the switch mechanism in the motor. This interaction causes a change in behavior, such as in direction or speed of rotation of flagella.
